L-proline biosynthesis in Mangrovibacter phragmitis

Class: Amino-acid biosynthesis. Proteins placed by automatic annotation (unreviewed entries).

Sub-pathway: L-glutamate 5-semialdehyde from L-glutamate
Step 1 of 2: glutamate 5-kinase (EC 2.7.2.11). Genes: proB (A9B99_20255, A0A1B7L5W5)
  L-glutamate + ATP = L-glutamyl 5-phosphate + ADP [RHEA:14877]
Step 2 of 2: glutamate-5-semialdehyde dehydrogenase (EC 1.2.1.41). Genes: proA (A9B99_20250, A0A1B7L632)
  L-glutamate 5-semialdehyde + phosphate + NADP(+) = L-glutamyl 5-phosphate + NADPH + H(+) [RHEA:19541]

Sub-pathway: L-proline from L-glutamate 5-semialdehyde
Step 1 of 1: pyrroline-5-carboxylate reductase (EC 1.5.1.2). Genes: proC (A9B99_11035, A0A1B7L0Z6), proC (A9B99_07600, A0A1B7L4R3)
  L-proline + NADP(+) = (S)-1-pyrroline-5-carboxylate + NADPH + 2 H(+) [RHEA:14109]
  L-proline + NAD(+) = (S)-1-pyrroline-5-carboxylate + NADH + 2 H(+) [RHEA:14105]
